One subsystem of EMBL GEMs Deinococcus puniceus DY1, a genome-scale metabolic model of Deinococcus puniceus DY1: 7 reactions and 8 genes.
The model file names no subsystems; reactions are grouped by the subsystem or pathway that their identifiers have in BiGG, VMH, KEGG or MetaCyc, so a group may be only a fragment of its pathway.

reaction | equation | compartment | EC | gene rule | PMID
Isocitrate lyase | Isocitrate → Glyoxylate + Succinate | cytosol | 4.1.3.1 | WP_064014554.1 | -
Malate synthase | Acetyl-CoA + Glyoxylate + H2O → Coenzyme A + H+ + L-Malate | cytosol | 2.3.3.9 | WP_064015123.1 | -
Malic enzyme (NAD) | L-Malate + Nicotinamide adenine dinucleotide → CO2 + Nicotinamide adenine dinucleotide - reduced + Pyruvate | cytosol | 1.1.1.39 | WP_064015461.1 | -
Inorganic diphosphatase | H2O + Diphosphate → H+ + 2 Phosphate | cytosol | 3.6.1.1 | WP_064013672.1 or WP_064013906.1 or WP_064015671.1 | -
Inorganic triphosphatase | H2O + Inorganic triphosphate → H+ + Phosphate + Diphosphate | cytosol | 3.6.1.25 | WP_064013672.1 or WP_064013906.1 | -
Phosphoenolpyruvate carboxylase | CO2 + H2O + Phosphoenolpyruvate → H+ + Oxaloacetate + Phosphate | cytosol | 4.1.1.31 | WP_064014926.1 | -
Phosphoenolpyruvate carboxykinase | ATP + Oxaloacetate → ADP + CO2 + Phosphoenolpyruvate | cytosol | 4.1.1.49 | WP_064014199.1 | -

Genes: WP_064014554.1, WP_064015123.1, WP_064015461.1, WP_064013672.1, WP_064013906.1, WP_064015671.1, WP_064014926.1, WP_064014199.1

Subsystem: Anaplerotic Reactions